Organism: Zoysia japonica ssp. nagirizaki
Source: MapMan bin assignment (PLAZA 5.0)

Genes assigned to this bin (1):
- Zjn_sc00129.1.g00710.1.sm.mkhc

MapMan bin: Cytoskeleton organisation > actin and tubulin folding > CCT chaperonin folding complex > subunit theta (CCT8)
Identifier: 20.3.1.8
Parent bin: Cytoskeleton organisation > actin and tubulin folding > CCT chaperonin folding complex
